One subsystem of EMBL GEMs Sphingobium lactosutens DS20, a genome-scale metabolic model of Sphingobium lactosutens DS20: 3 reactions and 2 genes.
The model file names no subsystems; reactions are grouped by the subsystem or pathway that their identifiers have in BiGG, VMH, KEGG or MetaCyc, so a group may be only a fragment of its pathway.

- D-Fructose 1-phosphate <=> Dihydroxyacetone phosphate + D-Glyceraldehyde in the cytosol. D Fructose 1 phosphate D glyceraldehyde 3 phosphate lyase (EC 4.1.2.13), no gene assigned.
- GTP + H+ + D-Mannose 1-phosphate => GDP-D-mannose + Diphosphate in the cytosol. Mannose 1 phosphate guanylyltransferase (EC 2.7.7.13), encoded by WP_021225849.1.
- NAD+ + D-Sorbitol => D-Fructose + H+ + NADH in the cytosol. D sorbitol dehydrogenase  D fructose producing (EC 1.1.1.15), encoded by WP_021227692.1.

Subsystem: Fructose and mannose metabolism